Lacto-N-neotetraose biosynthesis in Inhella inkyongensis

Class: Glycan metabolism. Proteins placed by automatic annotation (unreviewed entries).

Other members. Genes: HNQ51_001410 (A0A840RZA9)
